Degradation of DVL

Organism: Bos taurus
Source: Reactome R-BTA-4641258; GO: negative regulation of canonical Wnt signaling pathway (GO:0090090)

Inferred computationally, by protein orthology, from the curated human pathway; names of forms and residue numbers follow that pathway's proteins.

Parent pathway: TCF dependent signaling in response to WNT

PMID: 20006983, 11970895, 22826439, 16446366, 14684739, 16547521

Steps, following the curated links (steps without a link are placed after those that make their inputs):

Reaction 1: DVL is bound by the CUL3:KLHL12:RBX1 ubiquitin ligase complex
Inputs: DVL + CUL3:KLHL12:RBX1
Outputs: DVL:CUL3:KLHL12:RBX1
Location: cytosol
Where:
  DVL = any of DVL3, DVL2, DVL1
  CUL3:KLHL12:RBX1 = complex of CUL3, KLHL12, A0A3Q1LNF8
  DVL:CUL3:KLHL12:RBX1 = complex of DVL, CUL3:KLHL12:RBX1
PMID: 16547521
Followed by: step 2

Reaction 2: DVL is ubiquitinated by CUL3:KLHL12:RBX1
Inputs: DVL:CUL3:KLHL12:RBX1 + ubiquitin
Outputs: ub-DVL:CUL3:KLHL12:RBX1
Location: cytosol
Catalysed by: DVL:CUL3:KLHL12:RBX1, ubiquitin protein ligase activity (active unit: A0A3Q1LNF8) (EC 2.3.2.-)
Where:
  ubiquitin = any of UBB(1-76), UBA52(1-76), RPS27A(1-76), UBC(1-76)
  ub-DVL:CUL3:KLHL12:RBX1 = complex of ub-DVL, CUL3:KLHL12:RBX1
  ub-DVL = any of ub-DVL2, ub-DVL3, ub-DVL1
  ub-DVL2: with ubiquitinylated lysine
  ub-DVL3: with ubiquitinylated lysine
  ub-DVL1: with ubiquitinylated lysine
PMID: 16547521
Followed by: step 3

Reaction 3: Ubiquitinated DVL is degraded by the proteasome
Inputs: ub-DVL:CUL3:KLHL12:RBX1
Outputs: CUL3:KLHL12:RBX1 + ubiquitin
Location: cytosol
Catalysed by: 26S proteasome, endopeptidase activity
Where:
  26S proteasome = complex of 20S core particle, 19S regulatory particle
  20S core particle = complex of 2 b20S CP outer ring, 2 20S CP inner ring
  b20S CP outer ring = complex of bPSMA3, bPSMA6, bPSMA1, bPSMA4, bPSMA7, bPSMA2, bPSMA5
  20S CP inner ring = complex of PSMB7(44-277), bPSMB6, bPSMB5, bPSMB2, bPSMB3, bPSMB4, PSMB1(29-241)
  19S regulatory particle = complex of 19S RP base, 19S RP lid
  19S RP base = complex of PSMD1, bADRM1, PSMC3:PSMC6, PSMC2:PSMC1:PSMD2, bPSMC4:bPSMC5
  PSMC3:PSMC6 = complex of PSMC3, PSMC6
  PSMC2:PSMC1:PSMD2 = complex of PSMC2:PSMC1, bPSMD2
  PSMC2:PSMC1 = complex of PSMC2, PSMC1
  bPSMC4:bPSMC5 = complex of bPSMC4, bPSMC5
  19S RP lid = complex of PSMD8, 19S RP lid particle 2
  19S RP lid particle 2 = complex of 19S RP Lid Module 1, 19S RP lid particle 3
  19S RP Lid Module 1 = complex of bPSMD11, PSMD7:PSMD12:PSMD13:PSMD14
  PSMD7:PSMD12:PSMD13:PSMD14 = complex of bPSMD14, PSMD7, bPSMD13, bPSMD12
  19S RP lid particle 3 = complex of PSMD6, Ghost homologue of SEM1, bPSMD3
PMID: 16547521

Reaction 4: DVL1 is bound by the HECT ubiquitin ligase HECW1
Inputs: HECW1 + DVL1
Outputs: DVL1:HECW1
Location: cytosol
Where:
  DVL1:HECW1 = complex of HECW1, DVL1
PMID: 14684739
Followed by: step 5

Reaction 5: DVL1 is ubiquitinated by HECW1
Inputs: DVL1:HECW1 + ubiquitin
Outputs: ub-DVL1:HECW1
Location: cytosol
Catalysed by: DVL1:HECW1, ubiquitin protein ligase activity (active unit: HECW1) (EC 2.3.2.-)
Where:
  ub-DVL1:HECW1 = complex of HECW1, ub-DVL1
PMID: 14684739
Followed by: step 6

Reaction 6: Ubiquitinated DVL1 is degraded by the proteasome
Inputs: ub-DVL1:HECW1
Outputs: ubiquitin + HECW1
Location: cytosol
Catalysed by: 26S proteasome, endopeptidase activity
PMID: 14684739

Reaction 7: DACT1 binds DVL2
Inputs: DVL2 + DACT1
Outputs: DVL2:DACT1
Location: cytosol
Where:
  DVL2:DACT1 = complex of DVL2, DACT1
PMID: 11970895, 16446366

Members (43): A0A3Q1LNF8, ADRM1, CUL3, DACT1, DVL1, DVL2, DVL3, HECW1, KLHL12, PSMA1, PSMA2, PSMA3, PSMA4, PSMA5, PSMA6, PSMA7, PSMB1, PSMB2, PSMB3, PSMB4, PSMB5, PSMB6, PSMB7, PSMC1, PSMC2, PSMC3, PSMC4, PSMC5, PSMC6, PSMD1, PSMD11, PSMD12, PSMD13, PSMD14, PSMD2, PSMD3, PSMD6, PSMD7, PSMD8, RPS27A, UBA52, UBB, UBC